# Non-homologous end-joining - Chryseobacterium wangxinyae
KEGG pathway cwg03450
Organism: Chryseobacterium wangxinyae (Prokaryotes > Bacteria > Bacteroidota > Chryseobacterium)
Derived from the reference map by orthology, which does not show that the pathway is active here.
Only part of this genome's gene assignments is listed here.
Class: Genetic Information Processing > Replication and repair

Nonhomologous end joining (NHEJ) eliminates DNA double-strand breaks (DSBs) by direct ligation. NHEJ involves binding of the KU heterodimer to double-stranded DNA ends, recruitment of DNA-PKcs (MRX complex in yeast), processing of ends, and recruitment of the DNA ligase IV (LIG4)-XRCC4 complex, which brings about ligation. A recent study shows that bacteria accomplish NHEJ using just two proteins (Ku and DNA ligase), whereas eukaryotes require many factors. NHEJ repairs DSBs at all stages of the cell cycle, bringing about the ligation of two DNA DSBs without the need for sequence homology, and so is error-prone.

Genes:
* ligD (PGH12_10120): bifunctional non-homologous end joining protein LigD [K01971; EC 6.5.1.1]
